# Cytoskeleton organisation > microfilament network > actin-membrane compartment interaction > NET-type actin-membrane nexus protein families > actin-binding protein (NET4)

Organism: Brassica rapa
Source: MapMan bin assignment (PLAZA 5.0)

Genes assigned to this bin (6):
BraA02t05854Z, BraA03t09586Z, BraA03t10542Z, BraA03t10984Z, BraA04t17850Z, BraA10t43631Z

Identifier: 20.2.5.1.4
Parent bin: Cytoskeleton organisation > microfilament network > actin-membrane compartment interaction > NET-type actin-membrane nexus protein families
